L-asparagine biosynthesis in Sphingobacterium siyangense

Class: Amino-acid biosynthesis. Proteins placed by automatic annotation (unreviewed entries).

Sub-pathway: L-asparagine from L-aspartate (ammonia route)
Step 1 of 1: aspartate--ammonia ligase (EC 6.3.1.1). Genes: asnA (BCY89_01660, A0A420GAL5)
  L-aspartate + NH4(+) + ATP = L-asparagine + AMP + diphosphate + H(+) [RHEA:11372]
